adenosylcobalamin biosynthesis II (late cobalt incorporation)

Organism: Synechococcus elongatus PCC 7942
Source: SynelCyc 26.5
This pathway was predicted computationally in this organism.

Identifier: P381-PWY
Synonyms: aerobic adenosylcobalamin biosynthesis; vitamin B12 biosynthesis
Pathway class: Adenosylcobalamin de novo Biosynthesis
Sub-pathways: tetrapyrrole biosynthesis I (from glutamate); cob(II)yrinate a,c-diamide biosynthesis II (late cobalt incorporation); adenosylcobalamin biosynthesis from cobyrinate a,c-diamide I
Linked pathways: L-threonine -> superpathway of L-threonine biosynthesis
Evidence: computational

Steps:
[tetrapyrrole biosynthesis I (from glutamate)]
1. a tRNAglu + L-glutamate + ATP + H+ => an L-glutamyl-[tRNAGlu] + diphosphate + AMP (EC 6.1.1.17; GLURS-RXN)
   enzyme: Glutamate--tRNA ligase, encoded by gltX1 (SYNPCC7942_0922); located in cytosol
   enzyme: glutamyl-tRNA synthetase, encoded by gltX2 (SYNPCC7942_2393); located in cytosol; evidence: experimental, PMID 12421319
2. an L-glutamyl-[tRNAGlu] + NADPH => (S)-4-amino-5-oxopentanoate + NADP+ + a tRNAglu (EC 1.2.1.70; GLUTRNAREDUCT-RXN)
   enzyme: glutamyl-tRNA reductase, encoded by hemA (SYNPCC7942_0504)
3. (S)-4-amino-5-oxopentanoate => 5-aminolevulinate (EC 5.4.3.8; GSAAMINOTRANS-RXN)
   enzyme: glutamate-1-semialdehyde-2,1-aminomutase, encoded by hemL (SYNPCC7942_0645); located in cytosol
4. 2 5-aminolevulinate => H+ + 2 H2O + porphobilinogen (EC 4.2.1.24; PORPHOBILSYNTH-RXN)
   enzyme: porphobilinogen synthase, encoded by hemB (SYNPCC7942_1792); evidence: experimental, PMID 8123787
5. H2O + 4 porphobilinogen => 4 ammonium + preuroporphyrinogen (EC 2.5.1.61; OHMETHYLBILANESYN-RXN)
   enzyme: porphobilinogen deaminase, encoded by hemC (SYNPCC7942_0967)
6. preuroporphyrinogen => uroporphyrinogen-III + H2O (EC 4.2.1.75; UROGENIIISYN-RXN)
   enzyme: uroporphyrinogen-III synthase, encoded by hemD (SYNPCC7942_0272); evidence: experimental, PMID 8123787
[cob(II)yrinate a,c-diamide biosynthesis II (late cobalt incorporation)]
7. S-adenosyl-L-methionine + uroporphyrinogen-III => H+ + S-adenosyl-L-homocysteine + precorrin-1 (EC 2.1.1.107; UROPORIIIMETHYLTRANSA-RXN)
   enzyme: uroporphyrin-III C-methyltransferase, encoded by cobA1 (SYNPCC7942_2610), cobA2 (SYNPCC7942_0271)
8. S-adenosyl-L-methionine + precorrin-1 => S-adenosyl-L-homocysteine + precorrin-2 (EC 2.1.1.107; RXN-8675)
   enzyme: uroporphyrin-III C-methyltransferase, encoded by cobA2 (SYNPCC7942_0271), cobA1 (SYNPCC7942_2610)
9. S-adenosyl-L-methionine + precorrin-2 => H+ + S-adenosyl-L-homocysteine + precorrin-3A (EC 2.1.1.130; 2.1.1.130-RXN)
   enzyme: precorrin-2 C20-methyltransferase, encoded by cobI (SYNPCC7942_1853)
10. precorrin-3A + oxygen + NADH + H+ => precorrin-3B + H2O + NAD+ (EC 1.14.13.83; R321-RXN)
   enzyme: Precorrin-3B synthase, encoded by cobG (SYNPCC7942_1851)
11. S-adenosyl-L-methionine + precorrin-3B => 2 H+ + precorrin-4 + S-adenosyl-L-homocysteine (EC 2.1.1.131; 2.1.1.131-RXN)
   enzyme: precorrin-3B C17-methyltransferase, encoded by cobJ (SYNPCC7942_1854)
12. S-adenosyl-L-methionine + precorrin-4 => H+ + S-adenosyl-L-homocysteine + precorrin-5 (EC 2.1.1.133; 2.1.1.133-RXN)
   enzyme: precorrin-4 C11-methyltransferase, encoded by cobM (SYNPCC7942_1229)
13. S-adenosyl-L-methionine + precorrin-5 + H2O => 2 H+ + precorrin-6A + S-adenosyl-L-homocysteine + acetate (EC 2.1.1.152; R322-RXN)
   enzyme: precorrin-5 (C1)-methyltransferase, encoded by cobI (SYNPCC7942_1853); evidence: computational, PMID 15189570
14. H+ + precorrin-6A + NADPH => precorrin-6B + NADP+ (EC 1.3.1.54; 1.3.1.54-RXN)
   enzyme: precorrin-6x reductase, encoded by cobK (SYNPCC7942_0021)
15. S-adenosyl-L-methionine + precorrin-6B + H+ => precorrin-7 + S-adenosyl-L-homocysteine + CO2 (RXN-13824)
   part of the overall reaction 2 S-adenosyl-L-methionine + precorrin-6B => precorrin-8x + 2 S-adenosyl-L-homocysteine + CO2 + H+
   enzyme: precorrin-6B C5,15-methyltransferase (decarboxylating), encoded by cobL2 (SYNPCC7942_1850)
   enzyme: precorrin decarboxylase, encoded by cobL1 (SYNPCC7942_0706)
16. S-adenosyl-L-methionine + precorrin-7 => precorrin-8x + S-adenosyl-L-homocysteine + 2 H+ (RXN-13826)
   part of the overall reaction 2 S-adenosyl-L-methionine + precorrin-6B => precorrin-8x + 2 S-adenosyl-L-homocysteine + CO2 + H+
   enzyme: precorrin-6B C5,15-methyltransferase (decarboxylating), encoded by cobL2 (SYNPCC7942_1850)
   enzyme: precorrin decarboxylase, encoded by cobL1 (SYNPCC7942_0706)
17. H+ + precorrin-8x => hydrogenobyrinate (EC 5.4.99.61; 5.4.1.2-RXN)
   enzyme: Precorrin-8X methylmutase, encoded by cobH (SYNPCC7942_1852)
18. hydrogenobyrinate + 2 L-glutamine + 2 ATP + 2 H2O => 2 H+ + 2 L-glutamate + hydrogenobyrinate a,c-diamide + 2 ADP + 2 phosphate (EC 6.3.5.9; R341-RXN)
   enzyme: cobyrinic acid a,c-diamide synthase, encoded by cobB (SYNPCC7942_1855)
19. hydrogenobyrinate a,c-diamide + Co2+ + ATP + H2O => 3 H+ + cob(II)yrinate a,c-diamide + ADP + phosphate (EC 6.6.1.2; R342-RXN)
   enzyme: Cobaltochelatase, CobN subunit, encoded by cobN (SYNPCC7942_0097)
[adenosylcobalamin biosynthesis from cobyrinate a,c-diamide I]
20. 2 cob(II)yrinate a,c-diamide + FMNH2 => 2 cob(I)yrinate a,c-diamide + FMN + 3 H+ (EC 1.16.8.1; R343-RXN)
   enzyme: cob(II)yrinate a,c-diamide reductase, encoded by isiB (SYNPCC7942_1541); evidence: computational, PMID 15189570
21. cob(I)yrinate a,c-diamide + ATP => adenosyl-cobyrinate a,c-diamide + PPPi (EC 2.5.1.17; R344-RXN)
   enzyme: cob(I)alamin adenosyltransferase, encoded by cobO1 (SYNPCC7942_1072), cobO2 (SYNPCC7942_0957)
22. adenosyl-cobyrinate a,c-diamide + 4 L-glutamine + 4 ATP + 4 H2O => 4 H+ + 4 L-glutamate + adenosylcobyrate + 4 ADP + 4 phosphate (EC 6.3.5.10; R345-RXN)
   enzyme: cobyric acid synthase CobQ, encoded by cobQ (SYNPCC7942_0211)
23. ATP + adenosylcobyrate + (R)-1-amino-2-propanol O-2-phosphate => H+ + adenosyl-cobinamide phosphate + ADP + phosphate (EC 6.3.1.10; RXN-6261)
   enzyme: adenosylcobinamide-phosphate synthase, encoded by cobD (SYNPCC7942_1441); located in inner membrane; evidence: computational
24. H+ + adenosyl-cobinamide phosphate + GTP => adenosylcobinamide-GDP + diphosphate (EC 2.7.7.62; COBINPGUANYLYLTRANS-RXN)
   enzyme: cobinamide-phosphate guanylyltransferase, encoded by cobP (SYNPCC7942_0990); evidence: computational
25. β-nicotinate D-ribonucleotide + 5,6-dimethylbenzimidazole => H+ + nicotinate + α-ribazole 5'-phosphate (EC 2.4.2.21; DMBPPRIBOSYLTRANS-RXN)
   enzyme: Nicotinate-nucleotide-dimethylbenzimidazole phosphoribosyltransferase, encoded by cobU (SYNPCC7942_2268); evidence: computational
26. adenosylcobinamide-GDP + α-ribazole 5'-phosphate => adenosylcobalamin 5'-phosphate + GMP + H+ (EC 2.7.8.26; COBALAMIN5PSYN-RXN)
   enzyme: cobalamin 5'-phosphate synthase, encoded by cobS (SYNPCC7942_0454); located in inner membrane
   follows step 24
27. adenosylcobalamin 5'-phosphate + H2O => adenosylcobalamin + phosphate (EC 3.1.3.73; RXN-8770)
   enzyme: adenosylcobalamin 5'-phosphate phosphatase, encoded by pgam3 (SYNPCC7942_2078); evidence: computational, PMID 15189570

Genes (29): gltX1, gltX2, hemA, hemL, hemB, hemC, hemD, cobA1, cobA2, cobI, cobG, cobJ, cobM, cobK, cobL2, cobL1, cobH, cobB, cobN, isiB, cobO1, cobO2, cobQ, cobD, cobP, cobU, cobS, pgam3, tRNA-Glu1
